ROS detoxification in Acinetobacter nosocomialis WC 487
Subsystem of AGORA2 Acinetobacter nosocomialis WC 487, a genome-scale metabolic model of Acinetobacter nosocomialis WC 487, version 2.01. It holds 3 reactions and 7 genes.

1. Superoxide Dismutase (SPODM), EC 1.15.1.1
   2 proton + 2 superoxide → Hydrogen peroxide + O2  (cytosol)
   Genes: Acinetobacter_nosocomialis_WC_487__.RAST.CDS.422 or Acinetobacter_nosocomialis_WC_487__.RAST.CDS.3729

2. hydrogen peroxide reductase (thioredoxin) (THIORDXi), EC 1.11.1.7
   Hydrogen peroxide + Reduced thioredoxin → 2 Water + Oxidized thioredoxin  (cytosol)
   Genes: Acinetobacter_nosocomialis_WC_487__.RAST.CDS.3148 or Acinetobacter_nosocomialis_WC_487__.RAST.CDS.2383

3. Hydrogen-Peroxide:Hydrogen-Peroxide Oxidoreductase Ec:1.11.1.6 (r0010)
   2 Hydrogen peroxide → 2 Water + O2  (cytosol)
   Genes: Acinetobacter_nosocomialis_WC_487__.RAST.CDS.613 or Acinetobacter_nosocomialis_WC_487__.RAST.CDS.2992 or Acinetobacter_nosocomialis_WC_487__.RAST.CDS.2004

Genes: Acinetobacter_nosocomialis_WC_487__.RAST.CDS.422, Acinetobacter_nosocomialis_WC_487__.RAST.CDS.3729, Acinetobacter_nosocomialis_WC_487__.RAST.CDS.3148, Acinetobacter_nosocomialis_WC_487__.RAST.CDS.2383, Acinetobacter_nosocomialis_WC_487__.RAST.CDS.613, Acinetobacter_nosocomialis_WC_487__.RAST.CDS.2992, Acinetobacter_nosocomialis_WC_487__.RAST.CDS.2004